Organism: Calamus simplicifolius
Source: MapMan bin assignment (PLAZA 5.0)

Class-B endo-1,4-beta-glucanase (3):
CALSI_Maker00003274, CALSI_Maker00012990, CALSI_Maker00041570

Class-C endo-1,4-beta-glucanase (3):
CALSI_Maker00030780, CALSI_Maker00025937, CALSI_Maker00005442

MapMan bin: Cell wall organisation > cellulose > cellulose modification
Identifier: 21.1.3
Parent bin: Cell wall organisation > cellulose
Child terms with annotated genes: Cell wall organisation > cellulose > cellulose modification > class-B endo-1,4-beta-glucanase (3); Cell wall organisation > cellulose > cellulose modification > class-C endo-1,4-beta-glucanase (3)
